# Pyruvate metabolism - Cavenderia fasciculata (cellular slime mold)
KEGG pathway dfa00620
Organism: Cavenderia fasciculata (cellular slime mold) (Eukaryotes > Protists > Amoebozoa > Dictyostelia)
The steps and any description are KEGG's general ones. This genome's genes are matched to them by orthology.
Class: Metabolism > Carbohydrate metabolism

## Pyruvate oxidation, pyruvate => acetyl-CoA (module M00307, complete in this genome)
(1) Pyruvate + Thiamin diphosphate => 2-(alpha-Hydroxyethyl)thiamine diphosphate. Pyruvate + Thiamin diphosphate <=> 2-(alpha-Hydroxyethyl)thiamine diphosphate + CO2 (R00014, EC 1.2.4.1). Catalysed by pyruvate dehydrogenase E1 component subunit alpha: pdhA (DFA_10174); pyruvate dehydrogenase E1 component subunit beta: pdhB (DFA_04400).
(2) 2-(alpha-Hydroxyethyl)thiamine diphosphate + Enzyme N6-(lipoyl)lysine <=> [Dihydrolipoyllysine-residue acetyltransferase] S-acetyldihydrolipoyllysine + Thiamin diphosphate (R03270, EC 1.2.4.1). Catalysed by pyruvate dehydrogenase E1 component subunit alpha: pdhA; pyruvate dehydrogenase E1 component subunit beta: pdhB.
(3) [Dihydrolipoyllysine-residue acetyltransferase] S-acetyldihydrolipoyllysine <=> Acetyl-CoA + Enzyme N6-(dihydrolipoyl)lysine. Acetyl-CoA + Enzyme N6-(dihydrolipoyl)lysine <=> CoA + [Dihydrolipoyllysine-residue acetyltransferase] S-acetyldihydrolipoyllysine (R02569, EC 2.3.1.12). Catalysed by pyruvate dehydrogenase E2 component (dihydrolipoyllysine-residue acetyltransferase): pdhC (DFA_05321).
Alternative to steps 1-3: Pyruvate => Acetyl-CoA. Pyruvate + CoA + NAD+ <=> Acetyl-CoA + CO2 + NADH + H+ (R00209, EC 1.2.1.104). Catalysed by pyruvate dehydrogenase E1 component subunit alpha: pdhA; pyruvate dehydrogenase E1 component subunit beta: pdhB; dihydrolipoyl dehydrogenase: lpd (DFA_06091), DFA_06299; pyruvate dehydrogenase E2 component (dihydrolipoyllysine-residue acetyltransferase): pdhC.
(4) Enzyme N6-(dihydrolipoyl)lysine <=> Enzyme N6-(lipoyl)lysine. Enzyme N6-(dihydrolipoyl)lysine + NAD+ <=> Enzyme N6-(lipoyl)lysine + NADH + H+ (R07618, EC 1.8.1.4). Catalysed by dihydrolipoyl dehydrogenase: lpd, DFA_06299.

## CAM (Crassulacean acid metabolism), dark (module M00168, complete in this genome)
(1) Phosphoenolpyruvate + CO2 => Oxaloacetate. Orthophosphate + Oxaloacetate <=> H2O + Phosphoenolpyruvate + CO2 (R00345, EC 4.1.1.31). Catalysed by phosphoenolpyruvate carboxylase: DFA_11786.
(2) Oxaloacetate <=> (S)-Malate. (S)-Malate + NAD+ <=> Oxaloacetate + NADH + H+ (R00342, EC 1.1.1.37). Catalysed by malate dehydrogenase: mdhB (DFA_12066); malate dehydrogenase: mdhA (DFA_10949), mdhC (DFA_04718).

## Further reactions
(S)-Malate <=> Pyruvate + CO2. (S)-Malate + NADP+ <=> Pyruvate + CO2 + NADPH + H+ (R00216, EC 1.1.1.40). Catalysed by malate dehydrogenase (oxaloacetate-decarboxylating)(NADP+): malA (DFA_07737).
Phosphoenolpyruvate => Pyruvate. ATP + Pyruvate <=> ADP + Phosphoenolpyruvate (R00200, EC 2.7.1.40). Catalysed by pyruvate kinase: pyk (DFA_01601).
Acetyl-CoA => Acetate. Acetyl-CoA + H2O <=> CoA + Acetate (R00227, EC 3.1.2.1). Catalysed by acetyl-CoA hydrolase: DFA_08685.
Acetate <=> Acetyl adenylate. ATP + Acetate <=> Diphosphate + Acetyl adenylate (R00316, EC 6.2.1.1). Catalysed by acetyl-CoA synthetase: DFA_01124, acsA (DFA_05832).
Acetyl adenylate <=> Acetyl-CoA. Acetyl adenylate + CoA <=> AMP + Acetyl-CoA (R00236, EC 6.2.1.1). Catalysed by acetyl-CoA synthetase: DFA_01124, acsA.
Acetyl-CoA => Acetoacetyl-CoA. 2 Acetyl-CoA <=> CoA + Acetoacetyl-CoA (R00238, EC 2.3.1.9). Catalysed by acetyl-CoA C-acetyltransferase: DFA_00266.
Acetyl-CoA => (S)-Malate. (S)-Malate + CoA <=> Acetyl-CoA + H2O + Glyoxylate (R00472, EC 2.3.3.9). Catalysed by malate synthase: masA (DFA_01815), masB (DFA_08981).
Acetyl-CoA => Malonyl-CoA. ATP + Acetyl-CoA + HCO3- <=> ADP + Orthophosphate + Malonyl-CoA (R00742, EC 6.4.1.2). Catalysed by acetyl-CoA carboxylase / biotin carboxylase 1: accA (DFA_03591).
(R)-Lactate => Pyruvate. (R)-Lactate + 2 Ferricytochrome c <=> Pyruvate + 2 Ferrocytochrome c + 2 H+ (R00197, EC 1.1.2.4). Catalysed by D-lactate dehydrogenase (cytochrome): DFA_08843.
(R)-Lactate <=> Pyruvate. (R)-Lactate + NAD+ <=> Pyruvate + NADH + H+ (R00704, EC 1.1.1.28). Catalysed by D-lactate dehydrogenase: ldhA (DFA_03007).
Oxaloacetate <=> Phosphoenolpyruvate. ATP + Oxaloacetate <=> ADP + Phosphoenolpyruvate + CO2 (R00341, EC 4.1.1.49). Catalysed by phosphoenolpyruvate carboxykinase (ATP): pckA (DFA_04463).
Phosphoenolpyruvate => Pyruvate. Nucleoside triphosphate + Pyruvate <=> NDP + Phosphoenolpyruvate (R02320, EC 2.7.1.40). Catalysed by pyruvate kinase: pyk.
Oxaloacetate <=> Phosphoenolpyruvate. GTP + Oxaloacetate <=> GDP + Phosphoenolpyruvate + CO2 (R00431, EC 4.1.1.32). Catalysed by phosphoenolpyruvate carboxykinase (GTP): DFA_02056.
Oxaloacetate <=> Phosphoenolpyruvate. ITP + Oxaloacetate <=> IDP + Phosphoenolpyruvate + CO2 (R00726, EC 4.1.1.32). Catalysed by phosphoenolpyruvate carboxykinase (GTP): DFA_02056.
(S)-Malate <=> Fumarate. (S)-Malate <=> Fumarate + H2O (R01082, EC 4.2.1.2). Catalysed by fumarate hydratase, class II: fumH (DFA_10203).
Acetaldehyde <=> Acetate. Acetaldehyde + NAD+ + H2O <=> Acetate + NADH + H+ (R00710, EC 1.2.1.3). Catalysed by aldehyde dehydrogenase (NAD+): hydA (DFA_06161), DFA_08266; aldehyde dehydrogenase family 7 member A1: DFA_02437.
Ethanol <=> Acetaldehyde. Ethanol + NAD+ <=> Acetaldehyde + NADH + H+ (R00754, EC 1.1.1.1). Catalysed by S-(hydroxymethyl)glutathione dehydrogenase / alcohol dehydrogenase: adh5 (DFA_11040).
(R)-S-Lactoylglutathione => (R)-Lactate. (R)-S-Lactoylglutathione + H2O <=> Glutathione + (R)-Lactate (R01736, EC 3.1.2.6). Catalysed by hydroxyacylglutathione hydrolase: gloB1 (DFA_09069).

## Modules complete in this genome
CAM (Crassulacean acid metabolism), dark (M00168)
Pyruvate oxidation, pyruvate => acetyl-CoA (M00307)
